Pyrimidine biosynthesis in Cardinium endosymbiont cEper1 of Encarsia pergandiella

Genome GCF_000304455.1 (Bacteroidota); 2 of 10 orthologous groups present.

- Adk, Adenylate kinase (COG0563; EC 2.7.4.3): AL022_RS01275 (WP_014934432.1, 192 aa)
- Ndk, Nucleoside diphosphate kinase (COG0105; EC 2.7.4.6): AL022_RS01435 (WP_101677512.1, 146 aa)
Not found in this genome: PyrB (COG0540), PyrC (COG0418), AllB (COG0044), PyrD (COG0167), PyrE (COG0461), PyrF (COG0284), PyrH (COG0528), PyrG (COG0504)
